CTP biosynthesis via salvage pathway in Zobellella endophytica

Class: Pyrimidine metabolism. Proteins placed by automatic annotation (unreviewed entries).

Sub-pathway: CTP from cytidine
Step 1 of 3: uridine/cytidine kinase (EC 2.7.1.48). Genes: udk (C7H85_02970, A0A2P7RC46)
  uridine + ATP = UMP + ADP + H(+) [RHEA:16825]
  cytidine + ATP = CMP + ADP + H(+) [RHEA:24674]
